# Propanoate metabolism - Bosea sp. PAMC 26642
KEGG pathway bop00640
Organism: Bosea sp. PAMC 26642 (Prokaryotes > Bacteria > Alphaproteobacteria > Allobosea)
The steps and any description are KEGG's general ones. This genome's genes are matched to them by orthology.
Class: Metabolism > Carbohydrate metabolism

Propanoyl-CoA metabolism, propanoyl-CoA => succinyl-CoA (module M00741, complete in this genome)
1) Propanoyl-CoA => (S)-Methylmalonyl-CoA. ATP + Propanoyl-CoA + HCO3- <=> ADP + Orthophosphate + (S)-Methylmalonyl-CoA (R01859, EC 6.4.1.3). Catalysed by propionyl-CoA carboxylase alpha subunit: AXW83_24840; propionyl-CoA carboxylase beta subunit: AXW83_09575.
2) (S)-Methylmalonyl-CoA <=> (R)-Methylmalonyl-CoA. (R)-Methylmalonyl-CoA <=> (S)-Methylmalonyl-CoA (R02765, EC 5.1.99.1). Catalysed by methylmalonyl-CoA/ethylmalonyl-CoA epimerase: AXW83_06840.
3) (R)-Methylmalonyl-CoA <=> Succinyl-CoA (R00833, EC 5.4.99.2). Catalysed by methylmalonyl-CoA mutase: AXW83_01875, AXW83_01900.

Further reactions
* Propenoyl-CoA <=> 3-Hydroxypropionyl-CoA. 3-Hydroxypropionyl-CoA <=> Propenoyl-CoA + H2O (R03045, EC 4.2.1.17). Catalysed by enoyl-CoA hydratase: AXW83_20510; 3-hydroxyacyl-CoA dehydrogenase / enoyl-CoA hydratase / 3-hydroxybutyryl-CoA epimerase: AXW83_00060.
* 3-Oxopropanoate => Acetyl-CoA. 3-Oxopropanoate + CoA + NAD+ <=> Acetyl-CoA + CO2 + NADH + H+ (R00705, EC 1.2.1.18, 1.2.1.27). Catalysed by malonate-semialdehyde dehydrogenase (acetylating) / methylmalonate-semialdehyde dehydrogenase: AXW83_25105.
* 3-Oxopropanoate => Acetyl-CoA. 3-Oxopropanoate + CoA + NADP+ <=> Acetyl-CoA + CO2 + NADPH + H+ (R00706, EC 1.2.1.18). Catalysed by malonate-semialdehyde dehydrogenase (acetylating) / methylmalonate-semialdehyde dehydrogenase: AXW83_25105.
* Propanoyl-CoA <=> Propionyladenylate. Propionyladenylate + CoA <=> AMP + Propanoyl-CoA (R00926, EC 6.2.1.1, 6.2.1.17). Catalysed by acetyl-CoA synthetase: AXW83_14080, AXW83_14200, AXW83_17305; propionyl-CoA synthetase: prpE (AXW83_13980).
* Propionyladenylate <=> Propanoate. ATP + Propanoate <=> Diphosphate + Propionyladenylate (R01354, EC 6.2.1.1, 6.2.1.17). Catalysed by acetyl-CoA synthetase: AXW83_14080, AXW83_14200, AXW83_17305; propionyl-CoA synthetase: prpE.
* Propanoyl phosphate <=> Propanoyl-CoA. Propanoyl-CoA + Orthophosphate <=> Propanoyl phosphate + CoA (R00921, EC 2.3.1.8). Catalysed by phosphate acetyltransferase: AXW83_21195, AXW83_04680.
* Enzyme N6-(dihydrolipoyl)lysine => Enzyme N6-(lipoyl)lysine. Enzyme N6-(dihydrolipoyl)lysine + NAD+ <=> Enzyme N6-(lipoyl)lysine + NADH + H+ (R07618, EC 1.8.1.4). Catalysed by dihydrolipoyl dehydrogenase: AXW83_07545, AXW83_16120.
* Propanoate <=> Propanoyl-CoA. Acetyl-CoA + Propanoate <=> Acetate + Propanoyl-CoA (R00928, EC 2.8.3.1). Catalysed by propionate CoA-transferase: AXW83_04210.
* Propanoate <=> Propanoyl phosphate. ATP + Propanoate <=> ADP + Propanoyl phosphate (R01353, EC 2.7.2.1). Catalysed by acetate kinase: AXW83_21190, AXW83_04675.
* Propenoyl-CoA => Propanoyl-CoA. Propanoyl-CoA + NADP+ <=> Propenoyl-CoA + NADPH + H+ (R00919, EC 1.3.1.-). Catalysed by acrylyl-CoA reductase (NADPH): AXW83_01075.
* 3-Oxopropanoate <=> beta-Alanine. L-Alanine + 3-Oxopropanoate <=> Pyruvate + beta-Alanine (R00907, EC 2.6.1.18). Catalysed by beta-alanine--pyruvate transaminase: AXW83_00085.
* Acetyl-CoA => Malonyl-CoA. ATP + Acetyl-CoA + HCO3- <=> ADP + Orthophosphate + Malonyl-CoA (R00742, EC 6.4.1.2). Catalysed by acetyl-CoA carboxylase, biotin carboxylase subunit: AXW83_08115; acetyl-CoA carboxylase carboxyl transferase subunit alpha: AXW83_14590; acetyl-CoA carboxylase carboxyl transferase subunit beta: AXW83_20430; acetyl-CoA carboxylase biotin carboxyl carrier protein: AXW83_08110.
* Malonyl-CoA => Acetyl-CoA. Malonyl-CoA <=> Acetyl-CoA + CO2 (R00233, EC 4.1.1.9). Catalysed by malonyl-CoA decarboxylase: AXW83_01590.
* (S)-Methylmalonate semialdehyde => Propanoyl-CoA. (S)-Methylmalonate semialdehyde + CoA + NAD+ <=> Propanoyl-CoA + CO2 + NADH + H+ (R00935, EC 1.2.1.27). Catalysed by malonate-semialdehyde dehydrogenase (acetylating) / methylmalonate-semialdehyde dehydrogenase: AXW83_25105.
* Succinate <=> Succinyl-CoA. ATP + Succinate + CoA <=> ADP + Orthophosphate + Succinyl-CoA (R00405, EC 6.2.1.5). Catalysed by succinyl-CoA synthetase alpha subunit: AXW83_16095; succinyl-CoA synthetase beta subunit: sucC (AXW83_16090).
* (S)-Lactate <=> Lactoyl-CoA. Lactoyl-CoA + Propanoate <=> (S)-Lactate + Propanoyl-CoA (R01449, EC 2.8.3.1). Catalysed by propionate CoA-transferase: AXW83_04210.

Modules complete in this genome
* Propanoyl-CoA metabolism, propanoyl-CoA => succinyl-CoA (M00741)
